Phospholipid metabolism in Paenarthrobacter nitroguajacolicus

Class: Lipid metabolism. Proteins placed by automatic annotation (unreviewed entries).

Other members. Genes: pgsA (FQP90_16650, A0A558GU64), FQP90_16225 (A0A558GV02)
